Pathway: Alanine, aspartate and glutamate metabolism - Oceanobacillus oncorhynchi
KEGG pathway oon00250
Organism: Oceanobacillus oncorhynchi (Prokaryotes > Bacteria > Bacilli > Oceanobacillus)
Projected from a reference pathway through KEGG orthologs, so not all of it need apply to this organism.
Class: Metabolism > Amino acid metabolism

## GABA (gamma-Aminobutyrate) shunt (module M00027, partly present)
Step 1: L-Glutamate => 4-Aminobutanoate. Reaction R00261. No gene is listed for this step.
Step 2: 4-Aminobutanoate <=> Succinate semialdehyde. 4-Aminobutanoate + 2-Oxoglutarate <=> Succinate semialdehyde + L-Glutamate (R01648, EC 2.6.1.19). Catalysed by 4-aminobutyrate aminotransferase: NP440_17485.
Step 3: Succinate semialdehyde => Succinate. Succinate semialdehyde + NAD+ + H2O <=> Succinate + NADH + H+ (R00713, EC 1.2.1.16). Catalysed by succinate-semialdehyde dehydrogenase / glutarate-semialdehyde dehydrogenase: NP440_16300, NP440_19320. Alternatively: Succinate semialdehyde + NADP+ + H2O <=> Succinate + NADPH + H+ (R00714, EC 1.2.1.16, 1.2.1.79). Catalysed by succinate-semialdehyde dehydrogenase / glutarate-semialdehyde dehydrogenase: NP440_16300, NP440_19320.

## Further reactions
- L-Glutamate <=> Ammonia + 2-Oxoglutarate. L-Glutamate + NAD+ + H2O <=> 2-Oxoglutarate + Ammonia + NADH + H+ (R00243, EC 1.4.1.2). Catalysed by glutamate dehydrogenase: NP440_12195.
- L-Glutamate <=> Ammonia + 2-Oxoglutarate. L-Glutamate + NADP+ + H2O <=> 2-Oxoglutarate + Ammonia + NADPH + H+ (R00248, EC 1.4.1.13, 1.4.1.4). Catalysed by glutamate dehydrogenase (NADP+): gdhA (NP440_12640); glutamate synthase (NADPH) large chain: gltB (NP440_12530); glutamate synthase (NADPH) small chain: NP440_12525, NP440_05015.
- L-Glutamine + 2-Oxoglutarate => L-Glutamate. 2 L-Glutamate + NADP+ <=> L-Glutamine + 2-Oxoglutarate + NADPH + H+ (R00114, EC 1.4.1.13). Catalysed by glutamate synthase (NADPH) large chain: gltB; glutamate synthase (NADPH) small chain: NP440_12525, NP440_05015.
- L-Glutamate => L-Glutamine. ATP + L-Glutamate + Ammonia <=> ADP + Orthophosphate + L-Glutamine (R00253, EC 6.3.1.2). Catalysed by glutamine synthetase: glnA (NP440_12500).
- L-Glutamine => Ammonia + L-Glutamate. L-Glutamine + H2O <=> L-Glutamate + Ammonia (R00256, EC 3.5.1.2, 6.3.5.5). Catalysed by glutaminase: NP440_08830; carbamoyl-phosphate synthase large subunit: carB (NP440_10715), carB (NP440_15165); carbamoyl-phosphate synthase small subunit: NP440_15170; phosphoribosylformylglycinamidine synthase subunit PurQ / glutaminase: purQ (NP440_08080).
- L-Glutamine => Carbamoyl phosphate. 2 ATP + L-Glutamine + HCO3- + H2O <=> 2 ADP + Orthophosphate + L-Glutamate + Carbamoyl phosphate (R00575, EC 6.3.5.5). Catalysed by carbamoyl-phosphate synthase large subunit: carB; carbamoyl-phosphate synthase small subunit: NP440_15170.
- 2-Oxoglutaramate => 2-Oxoglutarate. 2-Oxoglutaramate + H2O <=> 2-Oxoglutarate + Ammonia (R00269, EC 3.5.1.3). Catalysed by omega-amidase: NP440_20830, NP440_21890.
- L-Glutamine => D-Glucosamine 6-phosphate. L-Glutamine + D-Fructose 6-phosphate <=> L-Glutamate + D-Glucosamine 6-phosphate (R00768, EC 2.6.1.16). Catalysed by glutamine---fructose-6-phosphate transaminase (isomerizing): glmS (NP440_01560).
- L-Glutamine => 5-Phosphoribosylamine. 5-Phosphoribosylamine + Diphosphate + L-Glutamate <=> L-Glutamine + 5-Phospho-alpha-D-ribose 1-diphosphate + H2O (R01072, EC 2.4.2.14). Catalysed by amidophosphoribosyltransferase: purF (NP440_08090).
- (S)-1-Pyrroline-5-carboxylate <=> L-Glutamate. (S)-1-Pyrroline-5-carboxylate + NAD+ + 2 H2O <=> L-Glutamate + NADH + H+ (R00707, EC 1.2.1.88). Catalysed by 1-pyrroline-5-carboxylate dehydrogenase: pruA (NP440_08405), pruA (NP440_13345).
- (S)-1-Pyrroline-5-carboxylate <=> L-Glutamate. (S)-1-Pyrroline-5-carboxylate + NADP+ + 2 H2O <=> L-Glutamate + NADPH + H+ (R00708, EC 1.2.1.88). Catalysed by 1-pyrroline-5-carboxylate dehydrogenase: pruA.
- Pyruvate => L-Alanine. L-Alanine + NAD+ + H2O <=> Pyruvate + Ammonia + NADH + H+ (R00396, EC 1.4.1.1). Catalysed by alanine dehydrogenase: ald (NP440_04925).
- 2-Oxosuccinamate => Oxaloacetate. 2-Oxosuccinamate + H2O <=> Oxaloacetate + Ammonia (R00348, EC 3.5.1.3). Catalysed by omega-amidase: NP440_20830, NP440_21890.
- L-Asparagine => L-Aspartate. L-Asparagine + H2O <=> L-Aspartate + Ammonia (R00485, EC 3.5.1.1). Catalysed by L-asparaginase: NP440_12185.
- L-Aspartate => Fumarate. L-Aspartate <=> Fumarate + Ammonia (R00490, EC 4.3.1.1). Catalysed by aspartate ammonia-lyase: NP440_09460.
- L-Aspartate <=> L-Asparagine. ATP + L-Aspartate + L-Glutamine + H2O <=> AMP + Diphosphate + L-Asparagine + L-Glutamate (R00578, EC 6.3.5.4). Catalysed by asparagine synthase (glutamine-hydrolysing): asnB (NP440_18280).
- L-Aspartate => N6-(1,2-Dicarboxyethyl)-AMP. GTP + IMP + L-Aspartate <=> GDP + Orthophosphate + N6-(1,2-Dicarboxyethyl)-AMP (R01135, EC 6.3.4.4). Catalysed by adenylosuccinate synthase: NP440_22205.
- N6-(1,2-Dicarboxyethyl)-AMP => Fumarate. N6-(1,2-Dicarboxyethyl)-AMP <=> Fumarate + AMP (R01083, EC 4.3.2.2). Catalysed by adenylosuccinate lyase: purB (NP440_08065), purB (NP440_20410).
- L-Aspartate => N-Carbamoyl-L-aspartate. Carbamoyl phosphate + L-Aspartate <=> Orthophosphate + N-Carbamoyl-L-aspartate (R01397, EC 2.1.3.2). Catalysed by aspartate carbamoyltransferase catalytic subunit: NP440_15180.
- L-Aspartate => N-(L-Arginino)succinate. ATP + L-Citrulline + L-Aspartate <=> AMP + Diphosphate + N-(L-Arginino)succinate (R01954, EC 6.3.4.5). Catalysed by argininosuccinate synthase: NP440_20865.
- N-(L-Arginino)succinate => Fumarate. N-(L-Arginino)succinate <=> Fumarate + L-Arginine (R01086, EC 4.3.2.1). Catalysed by argininosuccinate lyase: argH (NP440_20860).
